Heparan sulfate biosynthesis in Haemonchus placei

Class: Glycan metabolism. Proteins placed by automatic annotation (unreviewed entries).

Member: protein xylosyltransferase (EC 2.4.2.26). Genes: HPLM_LOCUS2511 (A0A0N4VYZ4), HPLM_LOCUS14170 (A0A0N4WRQ1)
  L-seryl-[protein] + UDP-alpha-D-xylose = 3-O-(beta-D-xylosyl)-L-seryl-[protein] + UDP + H(+) [RHEA:50192]
Other members. Genes: HPLM_LOCUS591 (A0A0N4VTH3)
